A KEGG organism pathway
Organism: Pyxicephalus adspersus (African bullfrog) (Eukaryotes > Animals > Amphibians > Anura)
Derived from the reference map by orthology, which does not show that the pathway is active here.
Only part of this genome's gene assignments is listed here.

Genes:
- MCM5 (140335934): DNA replication licensing factor MCM5 [K02209; EC 5.6.2.3]
- MCM7 (140322782): DNA replication licensing factor MCM7 [K02210; EC 5.6.2.3]
- MCM4 (140330799): DNA replication licensing factor MCM4 [K02212; EC 5.6.2.3]
- POLA1 (140341921): DNA polymerase alpha subunit A [K02320; EC 2.7.7.7]
- POLA2 (140337647): DNA polymerase alpha subunit B [K02321]
- POLE (140333537): DNA polymerase epsilon subunit 1 [K02324; EC 2.7.7.7]
- POLE2 (140342075): DNA polymerase epsilon subunit 2 [K02325; EC 2.7.7.7]
- POLE3 (140343679): DNA polymerase epsilon subunit 3 [K02326; EC 2.7.7.7]
- POLD1 (140341437): DNA polymerase delta subunit 1 [K02327; EC 2.7.7.7]
- POLD2 (140324799): DNA polymerase delta subunit 2 [K02328]
- MCM2 (140337036): DNA replication licensing factor MCM2 [K02540; EC 5.6.2.3]
- MCM3 (140328050): DNA replication licensing factor MCM3 [K02541; EC 5.6.2.3]
- 140331984: DNA replication licensing factor MCM3 [K02541; EC 5.6.2.3]
- 140331233: DNA replication licensing factor MCM6 [K02542; EC 5.6.2.3]
- MCM6 (140335475): DNA replication licensing factor MCM6 [K02542; EC 5.6.2.3]
- PRIM1 (140328412): DNA primase small subunit [K02684; EC 2.7.7.102]
- PRIM2 (140328693): DNA primase large subunit [K02685]
- SSBP1 (140323275): single-strand DNA-binding protein [K03111]
- RNASEH1 (140328181): ribonuclease HI [K03469; EC 3.1.26.4]
- POLD3 (140323739): DNA polymerase delta subunit 3 [K03504]
- POLD4 (140335297): DNA polymerase delta subunit 4 [K03505]
- POLE4 (140326469): DNA polymerase epsilon subunit 4 [K03506; EC 2.7.7.7]
- 140330464: flap endonuclease-1 [K04799; EC 3.1.-.-]
- FEN1 (140337907): flap endonuclease-1 [K04799; EC 3.1.-.-]
- PCNA (140324741): proliferating cell nuclear antigen [K04802]
- RPA1 (140342895): replication factor A1 [K07466]
- RPA3 (140331695): replication factor A3 [K10740]
- RNASEH2A (140322872): ribonuclease H2 subunit A [K10743; EC 3.1.26.4]
- RNASEH2B (140325634): ribonuclease H2 subunit B [K10744]
- RNASEH2C (140337594): ribonuclease H2 subunit C [K10745]
- LIG1 (140340225): DNA ligase 1 [K10747; EC 6.5.1.1, 6.5.1.6, 6.5.1.7]
- RFC1 (140327118): replication factor C subunit 1 [K10754]
- RFC4 (140328511): replication factor C subunit 2/4 [K10755]
- RFC2 (140333796): replication factor C subunit 2/4 [K10755]
- RFC3 (140321885): replication factor C subunit 3/5 [K10756]
- RFC5 (140333929): replication factor C subunit 3/5 [K10756]

Name of this pathway: DNA replication - Pyxicephalus adspersus (African bullfrog)
KEGG pathway pads03030
Class: Genetic Information Processing > Replication and repair
